A KEGG organism pathway
Organism: Cryptobacterium curtum (Prokaryotes > Bacteria > Actinomycetota > Cryptobacterium)
Projected from a reference pathway through KEGG orthologs, so not all of it need apply to this organism.

## Reaction sequence 1 (genes listed for only part of it)
1. Pyruvate => (R)-2-Methylmalate. Reaction R07399. No gene is listed for this step.
2. (R)-2-Methylmalate <=> 2-Methylmaleate. (R)-2-Methylmalate <=> 2-Methylmaleate + H2O (R03896, EC 4.2.1.35). Catalysed by 3-isopropylmalate/(R)-2-methylmalate dehydratase large subunit: Ccur_04370; 3-isopropylmalate/(R)-2-methylmalate dehydratase small subunit: Ccur_04380.
3. 2-Methylmaleate <=> D-erythro-3-Methylmalate. 2-Methylmaleate + H2O <=> D-erythro-3-Methylmalate (R03898, EC 4.2.1.35). Catalysed by 3-isopropylmalate/(R)-2-methylmalate dehydratase large subunit: Ccur_04370; 3-isopropylmalate/(R)-2-methylmalate dehydratase small subunit: Ccur_04380.
4. D-erythro-3-Methylmalate <=> 2-Oxobutanoate. 2-Oxobutanoate + CO2 + NADH + H+ <=> D-erythro-3-Methylmalate + NAD+ (R00994, EC 1.1.1.85). Catalysed by 3-isopropylmalate dehydrogenase: Ccur_04390.

## Further reactions
- Pyruvate => (S)-2-Acetolactate. (S)-2-Acetolactate + CO2 <=> 2 Pyruvate (R00226, EC 2.2.1.6). Catalysed by acetolactate synthase I/II/III large subunit: Ccur_08850, Ccur_10450; acetolactate synthase I/III small subunit: Ccur_08840.

Name of this pathway: C5-Branched dibasic acid metabolism - Cryptobacterium curtum
KEGG pathway ccu00660
Class: Metabolism > Carbohydrate metabolism
